Photosynthesis > photophosphorylation > photosystem II > assembly > protein-folding catalyst (FKBP20-2)
Glycine max, MapMan bin assignment (MapMan store resource 533)

Identifier: 1.1.1.3.22
Parent bin: Photosynthesis > photophosphorylation > photosystem II > assembly

Genes assigned to this bin (2):
- LOC100305486 (FKBP-like peptidyl-prolyl cis-trans isomerase family protein)
- LOC100809205 (peptidyl-prolyl cis-trans isomerase FKBP20-2, chloroplastic)
